Organism: Oryza sativa Kitaake
Source: MapMan bin assignment (PLAZA 5.0)

Subgroup 1 (115):
OsKitaake01g019600, OsKitaake01g048600, OsKitaake01g048700, OsKitaake01g066116, OsKitaake01g090800, OsKitaake01g123700, OsKitaake01g130300, OsKitaake01g136300, OsKitaake01g140000, OsKitaake01g201000, OsKitaake01g255900, OsKitaake01g282200, OsKitaake01g290100, OsKitaake01g294000, OsKitaake01g298100, OsKitaake01g307500, OsKitaake01g373200, OsKitaake01g395200, OsKitaake01g401100, OsKitaake01g404500, OsKitaake01g418000, OsKitaake01g492500, OsKitaake01g494100, OsKitaake02g011400, OsKitaake02g068700,
OsKitaake02g120050, OsKitaake02g220600, OsKitaake02g249500, OsKitaake02g253500, OsKitaake02g264500, OsKitaake02g264700, OsKitaake02g295500, OsKitaake02g322400, OsKitaake02g338000, OsKitaake02g360500, OsKitaake03g034500, OsKitaake03g102600, OsKitaake03g143600, OsKitaake03g149000, OsKitaake03g156300, OsKitaake03g193200, OsKitaake03g197100, OsKitaake03g201600, OsKitaake03g213600, OsKitaake03g238500, OsKitaake03g318400, OsKitaake03g355000, OsKitaake04g047100, OsKitaake04g106800, OsKitaake04g155800,
OsKitaake04g163000, OsKitaake04g192300, OsKitaake04g197000, OsKitaake04g206600, OsKitaake04g206800, OsKitaake04g215900, OsKitaake04g244600, OsKitaake04g245400, OsKitaake05g011800, OsKitaake05g024500, OsKitaake05g029000, OsKitaake05g127100, OsKitaake05g170500, OsKitaake05g186500, OsKitaake05g246600, OsKitaake05g254900, OsKitaake05g267200, OsKitaake06g007500, OsKitaake06g045100, OsKitaake06g073200, OsKitaake06g083700, OsKitaake06g105400, OsKitaake06g207806, OsKitaake06g208000, OsKitaake06g226500,
OsKitaake06g253900, OsKitaake07g076400, OsKitaake07g143000, OsKitaake07g150800, OsKitaake07g187300, OsKitaake07g237300, OsKitaake07g238700, OsKitaake07g242200, OsKitaake07g280300, OsKitaake08g032400, OsKitaake08g084800, OsKitaake08g159300, OsKitaake08g162700, OsKitaake08g163900, OsKitaake08g165000, OsKitaake08g173000, OsKitaake08g192600, OsKitaake08g239600, OsKitaake08g240500, OsKitaake09g004400, OsKitaake09g092500, OsKitaake09g098200, OsKitaake09g108700, OsKitaake09g175900, OsKitaake09g179800,
OsKitaake10g132700, OsKitaake10g148100, OsKitaake11g015300, OsKitaake11g055200, OsKitaake11g068300, OsKitaake11g167000, OsKitaake11g234400, OsKitaake11g239900, OsKitaake12g018400, OsKitaake12g053600, OsKitaake12g053700, OsKitaake12g080000, OsKitaake12g146200, OsKitaake12g178700, OsKitaake12g184500

Subgroup 2 (42):
OsKitaake02g204200, OsKitaake03g106000, OsKitaake01g245400, OsKitaake01g409600, OsKitaake10g192400, OsKitaake01g058900, OsKitaake03g420600, OsKitaake01g234100, OsKitaake06g052300, OsKitaake03g113900, OsKitaake06g157500, OsKitaake05g266500, OsKitaake01g269800, OsKitaake02g183500, OsKitaake01g191500, OsKitaake05g177400, OsKitaake06g052200, OsKitaake08g032300, OsKitaake05g181800, OsKitaake01g254300, OsKitaake06g052100, OsKitaake05g064100, OsKitaake05g283000, OsKitaake08g029100, OsKitaake05g276100,
OsKitaake06g052400, OsKitaake02g303200, OsKitaake10g191800, OsKitaake07g124800, OsKitaake01g245100, OsKitaake01g063800, OsKitaake08g039000, OsKitaake07g241700, OsKitaake05g276200, OsKitaake01g066500, OsKitaake01g028800, OsKitaake01g403200, OsKitaake04g308500, OsKitaake01g254400, OsKitaake05g177200, OsKitaake03g355900, OsKitaake06g052500

Subgroup 3 (41):
OsKitaake01g054500, OsKitaake01g098100, OsKitaake02g031900, OsKitaake02g054200, OsKitaake02g058300, OsKitaake02g147300, OsKitaake02g283100, OsKitaake02g296500, OsKitaake02g298900, OsKitaake02g381000, OsKitaake03g025400, OsKitaake03g162900, OsKitaake03g165400, OsKitaake03g261000, OsKitaake03g349800, OsKitaake03g351200, OsKitaake04g228500, OsKitaake04g248800, OsKitaake04g299300, OsKitaake05g214000, OsKitaake05g216700, OsKitaake06g147800, OsKitaake06g180200, OsKitaake06g210800, OsKitaake06g244400,
OsKitaake06g248300, OsKitaake06g273100, OsKitaake07g014600, OsKitaake07g123100, OsKitaake07g277500, OsKitaake08g039900, OsKitaake08g123100, OsKitaake08g123200, OsKitaake08g158400, OsKitaake08g163700, OsKitaake09g042000, OsKitaake09g042101, OsKitaake09g089300, OsKitaake10g177100, OsKitaake12g193200, OsKitaake12g195800

Subgroup 4 (9):
OsKitaake06g003300, OsKitaake02g287600, OsKitaake02g290101, OsKitaake04g238200, OsKitaake06g247800, OsKitaake05g047500, OsKitaake06g291600, OsKitaake08g038000, OsKitaake01g039100

MapMan bin: RNA biosynthesis > transcriptional regulation > MYB  transcription factor superfamily
Identifier: 15.5.2
Parent bin: RNA biosynthesis > transcriptional regulation
Child terms with annotated genes: RNA biosynthesis > transcriptional regulation > MYB  transcription factor superfamily > transcription factor (MYB) (115); RNA biosynthesis > transcriptional regulation > MYB  transcription factor superfamily > transcription factor (MYB-related) (42); RNA biosynthesis > transcriptional regulation > MYB  transcription factor superfamily > transcription factor (GARP) (41); RNA biosynthesis > transcriptional regulation > MYB  transcription factor superfamily > transcription factor (REVEILLE) (9)
